One subsystem of AGORA2 Clostridium stercorarium subsp stercorarium DSM 8532, a genome-scale metabolic model of Clostridium stercorarium subsp stercorarium DSM 8532, version 2.01: 449 reactions and 109 genes.

- ATP + H2O -> ADP + H+ + phosphate in the cytosol. Demand for ATP, Cytosolic, no gene assigned.
- -> DNA replication in the cytosol. DNA replication, encoded by CLST_RS02605 and unknown gene and CLST_RS06515 and (CLST_RS00605 or CLST_RS06405) and CLST_RS00025 and unknown genes and CLST_RS12015 and CLST_RS12990 and CLST_RS06395 and CLST_RS11615 and (CLST_RS07045 or CLST_RS03135) and CLST_RS00040 and CLST_RS02610 and CLST_RS05845 and CLST_RS05380 and CLST_RS06570 and CLST_RS11620 and CLST_RS01855 and CLST_RS00020 and CLST_RS11110 and CLST_RS11705 and CLST_RS02545.
- -> Protein biosynthesis in the cytosol. Protein biosynthesis, encoded by CLST_RS11810 and CLST_RS08955 and CLST_RS12270 and CLST_RS12645 and CLST_RS06490 and CLST_RS12355 and CLST_RS12310 and CLST_RS09370 and CLST_RS10330 and CLST_RS08965 and CLST_RS12365 and unknown gene and CLST_RS10130 and CLST_RS12320 and CLST_RS09975 and CLST_RS05050 and CLST_RS09400 and CLST_RS12340 and CLST_RS02930 and CLST_RS12325 and CLST_RS12275 and CLST_RS01320 and CLST_RS05045 and CLST_RS02425 and CLST_RS12350 and CLST_RS12230 and CLST_RS12285 and CLST_RS04500 and CLST_RS12655 and CLST_RS12345 and CLST_RS08960 and CLST_RS03650 and CLST_RS00600 and (CLST_RS03115 or CLST_RS08970) and CLST_RS12265 and CLST_RS09850 and CLST_RS11275 and CLST_RS00070 and CLST_RS09675 and CLST_RS06625 and CLST_RS03110 and CLST_RS12210 and CLST_RS12305 and CLST_RS12330 and CLST_RS06385 and CLST_RS13035 and CLST_RS10760 and CLST_RS02530 and CLST_RS12360 and CLST_RS12295 and CLST_RS12335 and CLST_RS12225 and CLST_RS05200 and CLST_RS12460 and CLST_RS05195 and unknown gene and CLST_RS07900 and CLST_RS12280 and CLST_RS06615 and CLST_RS12300 and CLST_RS02415 and CLST_RS12315 and CLST_RS10680 and CLST_RS03615 and CLST_RS09375 and CLST_RS09380 and CLST_RS02775 and CLST_RS01325 and (CLST_RS03795 or CLST_RS08060) and CLST_RS05635 and CLST_RS12665 and CLST_RS01240 and CLST_RS12220 and CLST_RS12465 and unknown gene and CLST_RS12290 and CLST_RS12235.
- -> RNA transcription in the cytosol. RNA transcription, encoded by unknown gene and CLST_RS12940 and CLST_RS01390 and CLST_RS05100 and CLST_RS06510 and CLST_RS01385 and CLST_RS12215 and CLST_RS13030 and CLST_RS05455 and unknown gene and CLST_RS07655 and CLST_RS12945 and CLST_RS06220.
Boundary reactions, cytosol, leaves the system: 4-Hydroxy-benzyl alcohol; 5-deoxyribose; 5-Methylthio-D-ribose.
Boundary reactions, extracellular space, both ways: 1-hydroxy S-ibuprofen; 1-hydroxy S-ibuprofen-glucuronide; 1-OH-midazolam-glucuronide; 1-OH-midazolam; meso-2,6-Diaminoheptanedioate; 2-hydroxy-atorvastatin-acid / ortho-hydroxy-atorvastatin acid; 2-hydroxy-atorvastatin-acyl-glucuronide; 2-hydroxy-atorvastatin-lactone / ortho-hydroxy-atorvastatin lactone; 2-hydroxy-atorvastatin-lactone-glucuronide; 2-hydroxy-S-ibuprofen; 2-hydroxy S-ibuprofen-glucuronide; 2-Hydroxycarbamazepine; 2-Hydroxy Carbamazepine Glucuronide; 2-Hydroxymetronidazole; 2-Hydroxymetronidazole Glucuronide; 3-hydroxy S-ibuprofen; 3-hydroxy S-ibuprofen-glucuronide; 3-methoxy-acetaminophen; 3-Hydroxycarbamazepine; 3-Hydroxy Carbamazepine Glucuronide; 3-Hydroxydesloratadine; 3-Hydroxydesloratadine Glucuronide; 3-Hydroxy N-Desethylamiodarone (3-Hydroxy_MDEA) (M8); 3-Hydroxy N-Desethylamiodarone Glucuronide (3-Hydroxy_MDEA_Glc) (M15); 3-Hydroxymorphinan; 3-Hydroxymorphinan O-Glucuronide; 4-Dehydroxytempol; 4-Dehydroxytempol 1-O-Glucuronide; 4-OH-midazolam-glucuronide; 4-Hydroxydiclofenac; 4-Hydroxydiclofenac Glucuronide; 4-Hydroxybenzyl Ketoprofen; 4-Hydroxybenzyl Ketoprofen Glucuronide; 4-Hydroxy Levamisole (M1); 4-Hydroxy Levamisole Glucuronide; 4-Hydroxymethamphetamine; 4-Hydroxymethamphetamine Glucuronide; 4-Hydroxypropanolol; 4-Hydroxypropranolol Glucuronide; 4-Hydroxytriazolam; 4-Hydroxy Triazolam Glucuronide; 4-Hydroxyvoriconazole; 4-Hydroxyvoriconazole Glucuronide; 4-OH-midazolam; 5-Methylthioadenosine; 5-Hydroxy-Sulfapyridine; 5-Hydroxy-Sulfapyridine-O-Glucuronide; 5-hydroxy-fluvastatin; 5-hydroxy-fluvastatin-glucuronide; 6-beta-OH-gliclazide; 6-beta-OH-gliclazide-glucuronide; 6-hydroxy-fluvastatin; 6-hydroxy-fluvastatin-glucuronide; 7-beta-OH-gliclazide; 7-beta-OH-gliclazide-glucuronide; 7-hydroxy-Efavirenz; 7-hydroxy-Efavirenz Glucuronide; 8,14-Dihydroxyefavirenz; 8,14-Dihydroxyefavirenz Glucuronide; 8-hydroxy-Efavirenz; 8-hydroxy-Efavirenz Glucuronide; L-cysteate(1-); N-Hydroxylated Phenacetin; N-Hydroxylated Phenacetin Glucuronide; R-6-Hydroxywarfarin; R-6-Hydroxywarfarin Glucuronate; R-7-Hydroxywarfarin; R-7-Hydroxy Warfarin Glucuronate; R-8-Hydroxywarfarin; R-8-Hydroxywarfarin Glucuronate; S-4-Hydroxywarfarin; S-4-Hydroxywarfarin Glucuronate; S-6-Hydroxywarfarin; S-6-Hydroxywarfarin Glucuronate; Acetate; Acetyl 4-Aminobenzoylglycine; Acetyl 4-Aminobenzoylglycine Glucuronide; Acetaldehyde; acetaminophen/ paracetamol; Acetaminophen Glucuronide; Acetaminophen glucuronide; Adenosylcobalamin; L-alanine; L-alanyl-L-aspartate; L-alanyl-L-glutamine; L-alanyl-L-glutamate; L-alanylglycine; L-alanyl-L-histidine; L-alanyl-L-leucine; L-alanyl-L-threonine; 4-Hydroxyalprazolam; 4-Hydroxyalprazolam Glucuronide; Alpha-Hydroxyalprazolam; Alpha-Hydroxyalprazolam Glucuronide; Desmethylalfentanil (AM14); Desmethylalfentanil Glucuronide (AM14 Glucuronide); AM1c (cyclosporine); AM1c-glucuronide (cyclosporine); N-(4-Hydroxyphenyl)Propanamide (AM5); N-(4-Hydroxyphenyl)Propanamide Glucuronide (AM5 Glucuronide); Desmethylnoralfentanil (AM6); Desmethylnoralfentanil Glucuronide (AM6 Glucuronide); Amiodarone; Carboxylamiodarone (M12); Carboxylamiodarone Glucuronide (M19); Amiodarone Glucuronide (M16); 4-Aminobenzoylglycine; 4-Aminobenzoylglycine Glucuronide; Oxidation Product Of M3 M6; Amantadine M6 Glucuronide; L-arabinose; Arabinotriose; arsenite; arsenate; atorvastatin-acid; atorvastatin-acyl-glucuronide / G2; atorvastatin-ether-glucuronide -G1; atorvastatin-lactone; atorvastatin-lactone-ether-glucuronide / G3; (Bis-(P-Hydroxyphenyl)-Pyridyl-2-Methane; Bis-(P-Hydroxy-Phenyl)-Pyridyl-2-Methane Glucuronide; BILR 355; BILR M10; BILR M12; BILR M14; BILR M15; BILR M16; BILR M7; Bosentan; Bosentan Glucuronide; Biotin; butanesulfonate; benzoate; Benzoic Acid Glucuronide; calcium(2+); S-carboxy ibuprofen; S-carboxy ibuprofen glucuronide; Cob(I)alamin; Cob(II)alamin; Carbamazepine; Carbamazepine Glucuronide; Cadmium; CD6168; CD6168 Glucuronide; cellobiose; Cellulose, chain length 500 glc_D assumed, DOI: 10.1002/anie.200460587; L-cysteinylglycine; Chloramphenicol; Chloramphenicol 3-Glucuronide; Chloride.
Boundary reactions, extracellular space, both ways: Celecoxib; Carboxycelecoxib; Carboxycelecoxib Glucuronide; Celecoxib Glucuronide; Clopidogrel Carboxylic Acid; Clopidogrel Acyl-Beta-D-Glucuronide; Carbon dioxide; Co2+; chromate; cerivastatin-M1; cerivastatin-M23; Cu2+; cerivastatin-M1-glucuronide; cerivastatin-M23-glucuronide; Deaminated Amiodarone (M5); Deaminated Amiodarone Glucuronide (M14); Diclofenac; Diclofenac Acyl Glucuronide; Di-N-Desethylamiodarone (DDEA); Di-N-Desethylamiodarone Glucuronide Conjugate (DDEA_Glc); Desmethylastemizole; Desmethylastemozole Glucuronide; Gemcitabine; 2,2-Difluorodeoxyuridine; Digoxin; Digoxin 16-Glucuronide; Deleobuvir; Deleobuvir Glucuronide; 5-O-Desmethyl Donepezil; 6-O-Desmethyldonepezil; Donepezil Metabolite M11; Donepezil Metabolite M12; Donepezil Metabolite M13; Donepezil Metabolite M14; Donepezil Metabolite M9; Etravarine Dihydroxylated (M4, M5, M6); Etravarine Dihydroxylated Glucuronide; Dihydroxyvoriconazole; Dihydroxyvoriconazole Glucuronide; 2-deoxy-D-ribose; Dextrorphan; Dextrorphan O-Glucuronide; Efavirenz; Efavirenz Glucuronide; Eltrombopag; Eltrombopag Glucuronide (M2); Eltrombopag M3 (Glucuronide Conjugate); Eltrombopag M4 (Glucuronide Conjugate); Estradiol c; 17beta-estradiol 3-glucosiduronic acid; Estriol c; 16-Glucuronide-estriol; Estrone cytosol; estrone 3-glucosiduronic acid; ethanesulfonate; Ethanol; Ezetimibe; Ezetimibe Glucuronide; Fe2+; Fe3+; Ferrichrome; Folate; D-Fructose; fluvastatin; fluvstatin-glucuronide; des-isopropyl-dihydro-fluvastatin-tetranor; des-isopropyl-dihydro-fluvastatin-tetranor-glucuronide; D-Galactose; glucuronide-conjugate of 3-methoxy-acetaminophen; D-glucose; D-glucuronate; L-glutamine; Galantamine; Galantamine Glucuronide; Glycine; Glycyl-L-asparagine; Glycyl-L-aspartate; Glycerol 3-phosphate; Gly-Cys; Glycyl-L-glutamine; Glycyl-L-glutamate; Glycylleucine; Glycyl-L-methionine; Glycylphenylalanine; Glycylproline; Glycyl-L-tyrosine; Gemfibrozil; Gemfibrozil 1-O-Beta-Glucuronide; Gemfibrozil M1 (4-Ring Hydroxylated Metabolite); Gemfibrozil M2 (Benzyl Alcohol Metabolite); Gemfibrozil M3 (Benzoic Acid Metabolite); M3 Glucuronide; M2 Glucuronide; M1 Glucuronide; glucuronide-thiomethyl-acetaminophen conjugate; proton; Hydrogen; Water; hexanesulfonate; Hg2+; Hesperetin; Hesperetin 3,7-Diglucuronide; Hesperetin 3-O-Glucuronide (Aglycone Of Hesperidin); Hesperetin 3-O-Sulfate; Hesperetin 3-O-Glucuronide 7-Sulfate; Hesperetin 7-O-Glucuronide (Aglycone Of Hesperidin); Hesperetin 7-O-Sulfate; Hesperetin 7-O-Glucuronide 3-Sulfate; ibuprofen-S; ibuprofen acyl glucuronide; L-isoleucine; Indomethacin; Indomethacin Glucuronide; Indinavir; Indanyl Glucuronide M1; Isethionic acid; Isosorbide 5-Mononitrate; Isosorbide 5-Mononitrate 2-Beta-D-Glucuronide; potassium; Ketoprofen (2-(3-Benzoylphenyl)Propionic Acid); Ketoprofen Glucuronide; L-lactate; Lactulose; Lactose; L-leucine; Losartan-E3174/ losartan-M6; Losartan; Losartan-N1-glucuronide; Losartan-M4 (glucuronide derivative); Losartan-N2-glucuronide / Losartan-M7; Maltose; Maltohexaose; maltotriose; mannotriose (beta-1,4); Midazolam; Midazolam Glucuronide; Midazolam-Glucuronide; Melibiose; D-Methionine; L-methionine; L-methionyl-L-alanine; L-methionine-R-sulfoxide; L-Methionine Sulfoxide; magnesium; Misonidazole; Misonidazole Glucuronide; Mn2+; 3-(n-Morpholino)Propanesulfonic Acid; Menaquinone 7; Morphine.
Boundary reactions, extracellular space, both ways: Morphine 3-Glucuronide; Morphine 6-Glucuronide; methanesulfonate; Metronidazole; Metronidazole Beta-D-Glucuronide; Sodium; Ammonium; Nitrate; Nisoldipine (M5); Nisoldipine (M5) Glucuronide; Norverapamil; Norverapamil Glucuronide; O2; octadecanoate (n-C18:0); O-Desmethylepigalantamine; O-Desmethylepigalantamine Glucuronide; O-Desmethylgalantamine; O-Desmethylgalantamine Glucuronide; Etravarine Monohydroxylated (M1, M2, M3); Etravarine Monohydroxylated Glucuronide (M7); P-Hydroxyphenobarbital; Phenobarbital O-Glucuronide; Lead; L-phenylalanine; Protoheme; p-hydroxyphenylpropionic acid; 3-(3-Hydroxyphenyl)Propionate Glucuronide; Phenacetin Glucuronide; hydrogenphosphate; (R)-Pantothenate; Diphosphate; L-proline; Probenecid; Probenecid Acyl Beta-D-Glucuronide; Prontosil; Prontosil Glucuronide; Propranolol; Propranolol Glucuronide; Paroxetine Mi; Paroxetine Mii; Paroxetine Mii Glucuronide; Paroxetine Mi Glucuronide; Putrescine; pitavastatin; pitavastatin-glucuronide; pravastatin; pravastatin glucuronide; R406; Lactam N-Glucuronide Of R406; R529; Glucuronide R529; R788 (Fostamatinib); Raffinose; Regorafenib; regorafenib-N-ß-glucuronide; Repaglinide; Repaglinide Acyl-Beta-D-Glucuronide; D-ribose; Riboflavin; SKF 104557 (N-Despropyl Ropinirole); SKF 104557 Carbamyl Glucuronide; SKF 96990; SKF 96990 Glucuronide; Hydroxy Ropinirole; SKF 89124 Glucuronide; rosuvastatin; rosuvastatin-glucuronide; Sb-611855 (Intermediate Of M3); Sb_Y (Intermediate Of M4); SCH 488128; SCH 57871; SCH 57871 Glucuronide; L-serine; Nw 1689 (N-Dealkylated Safinamide); Nw 1689 Acyl Glucuronide; Sulfathiazole; Sulfathiazole Glucuronide; Siroheme; simvastatin-acyl-glucuronide; 2-Sulfamoylacetylphenol; 2-Sulfamoylacetylphenol Glucuronide; simvastatin dihydroxy acid form; SN-38; SN38 glucuronide; sulfate; Spermidine; Sulfinpyrazone; Sulfinpyrazone Glucuronide; Sulfinpyrazone Sulfone; Sulfinpyrazone Sulfone Glucuronide; Sitagliptin; Sitagliptin M3 (Ether Glucuronide Conjugate Of A Hydroxylated Derivative); Sitagliptin M4 (N-Carbomyl Glucuronide Conjugate); Stachyose; Succinate; Sucrose; sulfoacetate; N-(2-Methyl-3-Chlorophenyl)-Anthranilic Acid; Taurine; Troglitazone; Troglitazone Glucuronide; Thiamin; L-threonine; thiomethyl-sulphoxide-conjugate-acetaminophen; Tolfenamic Acid; Tolfenamic Acid 1A; Tolfenamic Acid 1B; Tolfenamic Acid 1X; Tolfenamic Acid 2; Tolfenamic Acid 2A; Tolfenamic Acid 3; Tolfenamic Acid 4; N-(2-Hydroxymethyl-3-Chlorophenyl)-Anthranilic Acid; N-(2-Hydroxymethyl-3-Chloro-4-Hydroxyphenyl)-Anthranilic Acid; N-(2-Formyl-3-Chlorophenyl) Anthranilic Acid; N-(2-Methyl-3- Chloro-4-Hydroxyphenyl)-Anthranilic Acid; Tolfenamic Acid M4A; N-(2-Methyl-3-Chloro-5-Hydroxyphenyl)-Anthranilic Acid; Tolfenamic Acid M5A; Tolfenamic Acid M5B; N-(2-Carboxy-3-Chlorophenyl)-Anthranilic Acid; N-(2-Methyl-3-Chloro-4-Metoxyphenyl)-Anthranilic Acid; Telmisartan; Telmisartan Glucuronide; thiomethyl-conjugate-acetaminophen; Tolcapone; Tolcapone N-Acetyl Amino Metabolite; Tolcapone N-Acetyl Amino Glucuronide; Tolcapone Amine Derivative; Tolcapone Amine Glucuronide; Tolcapone 3-Beta-D-Glucuronide; Tempol 1-O-Glucuronide And 4-O-Glucoside; Tempol 4-O-Glucoside; Tempol 4-O-Glucuronide; Tempol Hydroxylamine; thiomethyl-sulphoxide-acetaminophen-glucuronide; L-tyrosine; uracil; L-valine; Zinc.
Boundary reactions, cytosol, both ways: Produced biomass; Peptidoglycan polymer (n-1 subunits).

Genes: CLST_RS02605, CLST_RS06515, CLST_RS00605, CLST_RS06405, CLST_RS00025, CLST_RS12015, CLST_RS12990, CLST_RS06395, CLST_RS11615, CLST_RS07045, CLST_RS03135, CLST_RS00040, CLST_RS02610, CLST_RS05845, CLST_RS05380, CLST_RS06570, CLST_RS11620, CLST_RS01855, CLST_RS00020, CLST_RS11110, CLST_RS11705, CLST_RS02545, CLST_RS11810, CLST_RS08955, CLST_RS12270, CLST_RS12645, CLST_RS06490, CLST_RS12355, CLST_RS12310, CLST_RS09370, CLST_RS10330, CLST_RS08965, CLST_RS12365, CLST_RS10130, CLST_RS12320, CLST_RS09975, CLST_RS05050, CLST_RS09400, CLST_RS12340, CLST_RS02930, CLST_RS12325, CLST_RS12275, CLST_RS01320, CLST_RS05045, CLST_RS02425, CLST_RS12350, CLST_RS12230, CLST_RS12285, CLST_RS04500, CLST_RS12655, CLST_RS12345, CLST_RS08960, CLST_RS03650, CLST_RS00600, CLST_RS03115, CLST_RS08970, CLST_RS12265, CLST_RS09850, CLST_RS11275, CLST_RS00070, CLST_RS09675, CLST_RS06625, CLST_RS03110, CLST_RS12210, CLST_RS12305, CLST_RS12330, CLST_RS06385, CLST_RS13035, CLST_RS10760, CLST_RS02530, CLST_RS12360, CLST_RS12295, CLST_RS12335, CLST_RS12225, CLST_RS05200, CLST_RS12460, CLST_RS05195, CLST_RS07900, CLST_RS12280, CLST_RS06615, CLST_RS12300, CLST_RS02415, CLST_RS12315, CLST_RS10680, CLST_RS03615, CLST_RS09375, CLST_RS09380, CLST_RS02775, CLST_RS01325, CLST_RS03795, CLST_RS08060, CLST_RS05635, CLST_RS12665, CLST_RS01240, CLST_RS12220, CLST_RS12465, CLST_RS12290, CLST_RS12235, CLST_RS12940, CLST_RS01390, CLST_RS05100, CLST_RS06510, CLST_RS01385, CLST_RS12215, CLST_RS13030, CLST_RS05455, CLST_RS07655, CLST_RS12945, CLST_RS06220

Subsystem: Exchange/demand reaction